AGORA2 Campylobacter coli 14983A: Aminosugar metabolism
Organism: Campylobacter coli 14983A
7 reactions and 7 genes.

1. Glutamine-Fructose-6-Phosphate Transaminase, EC 2.6.1.16
   D-Fructose 6-phosphate + L-glutamine -> D-Glucosamine 6-phosphate + L-glutamate  (cytosol)
   Genes: CC14983A_RS02000

2. UDP-N-Acetylglucosamine Diphosphorylase, EC 2.7.7.23
   N-Acetyl-D-glucosamine 1-phosphate + H+ + UTP -> Diphosphate + UDP-N-acetyl-alpha-D-glucosamine(2-)  (cytosol)
   Genes: CC14983A_RS05395 and CC14983A_RS05395

3. UDP-N-acetylglucosamine 2-epimerase, EC 5.1.3.14
   UDP-N-acetyl-alpha-D-glucosamine(2-) <-> UDP-N-acetyl-D-mannosamine  (cytosol)
   Genes: CC14983A_RS02190

4. UDP-N-acetyl-D-glucosamine 2-epimerase (Hydrolysis), EC 3.2.1.183, 5.1.3.14, 5.1.3.7
   H2O + UDP-N-acetyl-alpha-D-glucosamine(2-) <-> N-acetyl-D-mannosamine + H+ + UDP  (cytosol)
   Genes: CC14983A_RS02190

5. UDP-N-Acetylglucosamine 4-Epimerase, EC 5.1.3.7
   UDP-N-acetyl-alpha-D-glucosamine(2-) <-> UDP-N-acetyl-D-galactosamine(2-)  (cytosol)
   Genes: CC14983A_RS03255 or CC14983A_RS02235

6. UDP-N-acetylglucosamine acyltransferase, EC 2.3.1.129
   (R)-3-Hydroxytetradecanoyl-[acyl-carrier protein] + UDP-N-acetyl-alpha-D-glucosamine(2-) <-> acyl carrier protein + UDP-3-O-(3-hydroxytetradecanoyl)-N-acetylglucosamine  (cytosol)
   Genes: CC14983A_RS08265

7. UDP-N-acetylglucosamine 1-carboxyvinyltransferase (EC 2.5.1.7)
   Phosphoenolpyruvate + UDP-N-acetyl-alpha-D-glucosamine(2-) <-> phosphate + UDP-N-acetyl-3-O-(1-carboxyvinyl)-D-glucosamine  (cytosol)
   Genes: CC14983A_RS04895